# beta-Lactam resistance - Porphyromonas somerae
KEGG pathway psoe01501
Organism: Porphyromonas somerae (Prokaryotes > Bacteria > Bacteroidota > Porphyromonas)
Genes are placed on KEGG's reference pathway by orthology. The organism may not use every step.
Class: Human Diseases > Drug resistance: antimicrobial

The beta-lactam antibiotics are the most widely used group of antibiotics, which exert their effect by interfering with the structural crosslinking of peptidoglycans in bacterial cell walls. Over the past decades, a rapid increase in the number of beta-lactam-resistant clinical isolates is observed. Bacterial resistance to beta-lactam antibiotics can be achieved by any of the following strategies: producing inactivating enzymes called beta-lactamases, altering the beta-lactam targets of penicillin-binding proteins (PBPs), reducing transport of beta-lactams into the periplasmic space via changes in porins, and using the mechanisms for exclusion of beta-lactams by way of efflux pumps. Resistance may result from intrinsic properties of organisms, through gene mutations, and through plasmid- and transposon-specified genes.

Interactions and regulation (reference wiring, genes placed by orthology):
- CE91St14_14900 [penP] inhibits beta-Lactam antibiotics.
- beta-Lactam antibiotics inhibits CE91St14_17390 [mrcA], CE91St14_16790 [mrdA], CE91St14_01950 [ftsI] and the complex of czcB + CE91St14_00430 [tolC]/CE91St14_06480 [tolC].
- beta-Lactam antibiotics indirectly activates CE91St14_00910 [ampG].
- beta-Lactam antibiotics activates CE91St14_02100 [blaR1].
- CE91St14_02100 [blaR1] inhibits CE91St14_02110 [blaI].
- CE91St14_02110 [blaI] represses expression of CE91St14_14900 [penP].

Genes:
- CE91St14_00910: MFS transporter [K08218]
- CE91St14_02100: cell envelope biogenesis protein TonB [K02172]
- CE91St14_02110: transcriptional regulator [K02171]
- CE91St14_14900: CepA family class A extended-spectrum beta-lactamase [K17836; EC 3.5.2.6]
- czcB (CE91St14_06470): MexH family multidrug efflux RND transporter periplasmic adaptor subunit [K03585]
- CE91St14_00430: transporter [K12340]
- CE91St14_06480: transporter [K12340]
- CE91St14_17390: penicillin-binding protein 1A [K05366; EC 2.4.99.28, 3.4.16.4]
- CE91St14_16790: penicillin-binding protein 2 [K05515; EC 3.4.16.4]
- CE91St14_01950: penicillin-binding protein [K03587; EC 3.4.16.4]

Modules complete in this genome:
- beta-Lactam resistance, Bla system (M00627)
